Aminoacyl-tRNA biosynthesis - Pseudochaenichthys georgianus (South Georgia icefish)
KEGG pathway pgeo00970
Organism: Pseudochaenichthys georgianus (South Georgia icefish) (Eukaryotes > Animals > Fishes > other Teleostei)
Projected from a reference pathway through KEGG orthologs, so not all of it need apply to this organism.
Class: Genetic Information Processing > Translation

Reactions:
  L-Tyrosine => L-Tyrosyl-tRNA(Tyr). ATP + L-Tyrosine + tRNA(Tyr) <=> AMP + Diphosphate + L-Tyrosyl-tRNA(Tyr) (R02918, EC 6.1.1.1). Catalysed by tyrosyl-tRNA synthetase: yars2 (117447936), yars1 (117455252).
  L-Alanine => L-Alanyl-tRNA. ATP + L-Alanine + tRNA(Ala) <=> AMP + Diphosphate + L-Alanyl-tRNA (R03038, EC 6.1.1.7). Catalysed by alanyl-tRNA synthetase: aars1 (117448040).
  L-Arginine => L-Arginyl-tRNA(Arg). ATP + L-Arginine + tRNA(Arg) <=> AMP + Diphosphate + L-Arginyl-tRNA(Arg) (R03646, EC 6.1.1.19). Catalysed by arginyl-tRNA synthetase: rars2 (117439804), rars1 (117458803).
  L-Asparagine => L-Asparaginyl-tRNA(Asn). ATP + L-Asparagine + tRNA(Asn) <=> AMP + Diphosphate + L-Asparaginyl-tRNA(Asn) (R03648, EC 6.1.1.22). Catalysed by asparaginyl-tRNA synthetase: nars1 (117456152), nars2 (117457137).
  L-Asparaginyl-tRNA(Asn) => L-Aspartyl-tRNA(Asn). L-Asparaginyl-tRNA(Asn) + L-Glutamate + Orthophosphate + ADP <=> L-Aspartyl-tRNA(Asn) + L-Glutamine + ATP + H2O (R04212, EC 6.3.5.6). Catalysed by aspartyl-tRNA(Asn)/glutamyl-tRNA(Gln) amidotransferase subunit A: qrsl1 (117467585); aspartyl-tRNA(Asn)/glutamyl-tRNA(Gln) amidotransferase subunit B: gatb (117453816); aspartyl-tRNA(Asn)/glutamyl-tRNA(Gln) amidotransferase subunit C: gatc (117452744).
  L-Cysteine => L-Cysteinyl-tRNA(Cys). ATP + L-Cysteine + tRNA(Cys) <=> AMP + Diphosphate + L-Cysteinyl-tRNA(Cys) (R03650, EC 6.1.1.16). Catalysed by cysteinyl-tRNA synthetase: cars2 (117457800), cars1 (117463186).
  L-Glutamine => Glutaminyl-tRNA. ATP + L-Glutamine + tRNA(Gln) <=> AMP + Diphosphate + Glutaminyl-tRNA (R03652, EC 6.1.1.18). Catalysed by glutaminyl-tRNA synthetase: qars1 (117449816).
  Glutaminyl-tRNA => L-Glutamyl-tRNA(Gln). Glutaminyl-tRNA + L-Glutamate + Orthophosphate + ADP <=> L-Glutamyl-tRNA(Gln) + L-Glutamine + ATP + H2O (R03905, EC 6.3.5.7). Catalysed by aspartyl-tRNA(Asn)/glutamyl-tRNA(Gln) amidotransferase subunit A: qrsl1; aspartyl-tRNA(Asn)/glutamyl-tRNA(Gln) amidotransferase subunit B: gatb; aspartyl-tRNA(Asn)/glutamyl-tRNA(Gln) amidotransferase subunit C: gatc.
  Glycine => Glycyl-tRNA(Gly). ATP + Glycine + tRNA(Gly) <=> AMP + Diphosphate + Glycyl-tRNA(Gly) (R03654, EC 6.1.1.14). Catalysed by glycyl-tRNA synthetase: 117465568, 117465569.
  L-Histidine => L-Histidyl-tRNA(His). ATP + L-Histidine + tRNA(His) <=> AMP + Diphosphate + L-Histidyl-tRNA(His) (R03655, EC 6.1.1.21). Catalysed by histidyl-tRNA synthetase: hars (117453800).
  L-Isoleucine => L-Isoleucyl-tRNA(Ile). ATP + L-Isoleucine + tRNA(Ile) <=> AMP + Diphosphate + L-Isoleucyl-tRNA(Ile) (R03656, EC 6.1.1.5). Catalysed by isoleucyl-tRNA synthetase: iars1 (117446485), iars2 (117467255).
  L-Leucine => L-Leucyl-tRNA. ATP + L-Leucine + tRNA(Leu) <=> AMP + Diphosphate + L-Leucyl-tRNA (R03657, EC 6.1.1.4). Catalysed by leucyl-tRNA synthetase: 117458413, lars2 (117461473).
  L-Lysine => L-Lysyl-tRNA. ATP + L-Lysine + tRNA(Lys) <=> AMP + Diphosphate + L-Lysyl-tRNA (R03658, EC 6.1.1.6). Catalysed by lysyl-tRNA synthetase, class II: kars1 (117467767).
  L-Methionine => L-Methionyl-tRNA. ATP + L-Methionine + tRNA(Met) <=> AMP + Diphosphate + L-Methionyl-tRNA (R03659, EC 6.1.1.10). Catalysed by methionyl-tRNA synthetase: mars1 (117446266), mars2 (117453537).
  L-Phenylalanine => L-Phenylalanyl-tRNA(Phe). ATP + L-Phenylalanine + tRNA(Phe) <=> AMP + Diphosphate + L-Phenylalanyl-tRNA(Phe) (R03660, EC 6.1.1.20). Catalysed by phenylalanyl-tRNA synthetase alpha chain: farsa (117451478); phenylalanyl-tRNA synthetase beta chain: farsb (117457332).
  L-Proline => L-Prolyl-tRNA(Pro). ATP + L-Proline + tRNA(Pro) <=> AMP + Diphosphate + L-Prolyl-tRNA(Pro) (R03661, EC 6.1.1.15). Catalysed by prolyl-tRNA synthetase: pars2 (117445452); bifunctional glutamyl/prolyl-tRNA synthetase: eprs1 (117462980).
  L-Serine => L-Seryl-tRNA(Ser). ATP + L-Serine + tRNA(Ser) <=> AMP + Diphosphate + L-Seryl-tRNA(Ser) (R03662, EC 6.1.1.11). Catalysed by seryl-tRNA synthetase: sars2 (117442757), 117449959.
  L-Threonine => L-Threonyl-tRNA(Thr). ATP + L-Threonine + tRNA(Thr) <=> AMP + Diphosphate + L-Threonyl-tRNA(Thr) (R03663, EC 6.1.1.3). Catalysed by threonyl-tRNA synthetase: tars3 (117443718), tars1 (117452441), tars2 (117460984).
  L-Tryptophan => L-Tryptophanyl-tRNA(Trp). ATP + L-Tryptophan + tRNA(Trp) <=> AMP + Diphosphate + L-Tryptophanyl-tRNA(Trp) (R03664, EC 6.1.1.2). Catalysed by tryptophanyl-tRNA synthetase: wars2 (117466975), wars1 (117467633).
  L-Valine => L-Valyl-tRNA(Val). ATP + L-Valine + tRNA(Val) <=> AMP + Diphosphate + L-Valyl-tRNA(Val) (R03665, EC 6.1.1.9). Catalysed by valyl-tRNA synthetase: 117441027, vars1 (117460252).
  L-Aspartate => L-Aspartyl-tRNA(Asp). tRNA(Asp) + L-Aspartate + ATP <=> L-Aspartyl-tRNA(Asp) + Diphosphate + AMP (R05577, EC 6.1.1.12). Catalysed by aspartyl-tRNA synthetase: dars2 (117462010); aspartyl-tRNA synthetase: dars1 (117466438).
  L-Glutamate => L-Glutamyl-tRNA(Glu). tRNA(Glu) + L-Glutamate + ATP <=> L-Glutamyl-tRNA(Glu) + Diphosphate + AMP (R05578, EC 6.1.1.17). Catalysed by glutamyl-tRNA synthetase: ears2 (117449790); bifunctional glutamyl/prolyl-tRNA synthetase: eprs1.
  L-Serine => L-Seryl-tRNA(Sec). ATP + L-Serine + tRNA(Sec) <=> AMP + Diphosphate + L-Seryl-tRNA(Sec) (R08218, EC 6.1.1.11). Catalysed by seryl-tRNA synthetase: sars2, 117449959.
  L-Seryl-tRNA(Sec) => O-Phosphoseryl-tRNA(Sec). L-Seryl-tRNA(Sec) + ATP <=> O-Phosphoseryl-tRNA(Sec) + ADP (R08223, EC 2.7.1.164). Catalysed by O-phosphoseryl-tRNA(Sec) kinase: pstk (117465149).
  O-Phosphoseryl-tRNA(Sec) => L-Selenocysteinyl-tRNA(Sec). O-Phosphoseryl-tRNA(Sec) + Selenophosphoric acid + H2O <=> L-Selenocysteinyl-tRNA(Sec) + 2 Orthophosphate (R08224, EC 2.9.1.2). Catalysed by O-phospho-L-seryl-tRNASec:L-selenocysteinyl-tRNA synthase: sepsecs (117463900).

Other genes on the map:
  trnN (67284290): tRNA Asn [K14220]
  trnD (67284258): tRNA Asp [K14221]
  trnC (67284291): tRNA Cys [K14222]
  trnQ (67284285): tRNA Gln [K14223]
  trnE (67284276): tRNA Glu [K14224]
  trnH (67284269): tRNA His [K14226]
  trnI (67284284): tRNA Ile [K14227]
  trnW (67284288): tRNA Trp [K14235]
  trnY (67284292): tRNA Tyr [K14236]
